Organism: [Clostridium] ultunense Esp. Proteins placed by automatic annotation (unreviewed entries).

Member: phosphatidylglycerol--prolipoprotein diacylglyceryl transferase (EC 2.5.1.145). Genes: lgt (CUESP1_1936, M1ZKQ4)
  L-cysteinyl-[prolipoprotein] + a 1,2-diacyl-sn-glycero-3-phospho-(1'-sn-glycerol) = an S-1,2-diacyl-sn-glyceryl-L-cysteinyl-[prolipoprotein] + sn-glycerol 1-phosphate + H(+) [RHEA:56712]

Pathway: lipoprotein biosynthesis (diacylglyceryl transfer) (protein modification) in [Clostridium] ultunense Esp.
